Organism: Medicago truncatula
Source: MapMan bin assignment (PLAZA 5.0)

Adenine phosphoribosyltransferase (4):
Medtr5g012210, Medtr4g101460, Medtr3g103010, Medtr3g106780

Hypoxanthine/guanine phosphoribosyltransferase (1):
Medtr1g097460

Adenosine kinase (2):
Medtr1g064060, Medtr4g461070

MapMan bin: Nucleotide metabolism > purines > salvage pathway
Identifier: 6.1.3
Parent bin: Nucleotide metabolism > purines
Child terms with annotated genes: Nucleotide metabolism > purines > salvage pathway > adenine phosphoribosyltransferase (4); Nucleotide metabolism > purines > salvage pathway > hypoxanthine/guanine phosphoribosyltransferase (1); Nucleotide metabolism > purines > salvage pathway > adenosine kinase (2)
